A KEGG organism pathway
Organism: Brenneria goodwinii (Prokaryotes > Bacteria > Enterobacteria > Brenneria)
Derived from the reference map by orthology, which does not show that the pathway is active here.
Only part of this genome's gene assignments is listed here.

Genes:
  AWC36_08460: isocitrate dehydrogenase [K00031; EC 1.1.1.42]
  AWC36_04475: acetyl-CoA synthetase [K01897; EC 6.2.1.3]
  AWC36_06250: AMP-dependent synthetase [K01897; EC 6.2.1.3]
  AWC36_08170: long-chain fatty acid--CoA ligase [K01897; EC 6.2.1.3]
  AWC36_12465: catalase [K03781; EC 1.11.1.6]
  AWC36_19255: superoxide dismutase [K04564; EC 1.15.1.1]

The pathway described above: Peroxisome - Brenneria goodwinii
KEGG pathway bgj04146
Class: Cellular Processes > Transport and catabolism
